Protoporphyrin-IX biosynthesis in Pseudomonas moorei

Class: Porphyrin-containing compound metabolism. Proteins placed by automatic annotation (unreviewed entries).

Sub-pathway: 5-aminolevulinate from L-glutamyl-tRNA(Glu)
Step 1 of 2: glutamyl-tRNA reductase (EC 1.2.1.70). Genes: hemA (SAMN04490195_4558, A0A1H1HW48)
  (S)-4-amino-5-oxopentanoate + tRNA(Glu) + NADP(+) = L-glutamyl-tRNA(Glu) + NADPH + H(+) [RHEA:12344]
Step 2 of 2: glutamate-1-semialdehyde 2,1-aminomutase (EC 5.4.3.8). Genes: hemL (SAMN04490195_4764, A0A1H1I196)
  (S)-4-amino-5-oxopentanoate = 5-aminolevulinate [RHEA:14265]

Sub-pathway: coproporphyrinogen-III from 5-aminolevulinate
Step 1 of 4: porphobilinogen synthase (EC 4.2.1.24). Genes: SAMN04490195_3571 (A0A1H1GVE5), SAMN04490195_5322 (A0A1H1IEW3)
  2 5-aminolevulinate = porphobilinogen + 2 H2O + H(+) [RHEA:24064]
Step 2 of 4: hydroxymethylbilane synthase (EC 2.5.1.61). Genes: hemC (SAMN04490195_5339, A0A1H1IFT4)
  4 porphobilinogen + H2O = hydroxymethylbilane + 4 NH4(+) [RHEA:13185]
Step 3 of 4: uroporphyrinogen-III synthase (EC 4.2.1.75). Genes: SAMN04490195_5338 (A0A1H1IFB4)
  hydroxymethylbilane = uroporphyrinogen III + H2O [RHEA:18965]
Step 4 of 4: uroporphyrinogen decarboxylase (EC 4.1.1.37). Genes: hemE (SAMN04490195_5908, A0A1H1J7T7)
  uroporphyrinogen III + 4 H(+) = coproporphyrinogen III + 4 CO2 [RHEA:19865]

Sub-pathway: protoporphyrinogen-IX from coproporphyrinogen-III (AdoMet route)
Step 1 of 1: coproporphyrinogen dehydrogenase (EC 1.3.98.3). Genes: SAMN04490195_3650 (A0A1H1GYR6)
  coproporphyrinogen III + 2 S-adenosyl-L-methionine = protoporphyrinogen IX + 2 5'-deoxyadenosine + 2 L-methionine + 2 CO2 [RHEA:15425]

Sub-pathway: protoporphyrinogen-IX from coproporphyrinogen-III (O2 route)
Step 1 of 1: coproporphyrinogen oxidase (EC 1.3.3.3). Genes: hemF (SAMN04490195_5558, A0A1H1IKP5)
  coproporphyrinogen III + O2 + 2 H(+) = protoporphyrinogen IX + 2 CO2 + 2 H2O [RHEA:18257]

Sub-pathway: protoporphyrin-IX from protoporphyrinogen-IX
Step 1 of 1. Genes: SAMN04490195_4944 (A0A1H1I5T1)
  protoporphyrinogen IX + 3 A = protoporphyrin IX + 3 AH2 [RHEA:62000]
